Taurine and hypotaurine metabolism - Bacteroides pectinophilus
KEGG pathway bpen00430
Organism: Bacteroides pectinophilus (Prokaryotes > Bacteria > Clostridia > unclassified Eubacteriales)
The steps and any description are KEGG's general ones. This genome's genes are matched to them by orthology.
Class: Metabolism > Metabolism of other amino acids

[Phosphate acetyltransferase-acetate kinase pathway, acetyl-CoA => acetate (module M00579, complete in this genome)]
(1) Acetyl-CoA <=> Acetyl phosphate. Acetyl-CoA + Orthophosphate <=> CoA + Acetyl phosphate (R00230, EC 2.3.1.8). Catalysed by phosphate acetyltransferase: pta (NQ488_07485).
(2) Acetyl phosphate <=> Acetate. ATP + Acetate <=> ADP + Acetyl phosphate (R00315, EC 2.7.2.1). Catalysed by acetate kinase: NQ488_07480.

[Modules complete in this genome]
* Phosphate acetyltransferase-acetate kinase pathway, acetyl-CoA => acetate (M00579)
